DTDP-L-rhamnose biosynthesis in Bacteroides faecichinchillae

Class: Carbohydrate biosynthesis. Proteins placed by automatic annotation (unreviewed entries).

Member: dTDP-4-dehydrorhamnose 3,5-epimerase (EC 5.1.3.13). Genes: SAMN05444349_12014 (A0A1M5BQ51), SAMN05444349_12551 (A0A1M5CR37)
  dTDP-4-dehydro-6-deoxy-alpha-D-glucose = dTDP-4-dehydro-beta-L-rhamnose [RHEA:16969]
Member: dTDP-4-dehydrorhamnose reductase (EC 1.1.1.133). Genes: SAMN05444349_101232 (A0A1M4SS31), SAMN05444349_11541 (A0A1M5AFF0), SAMN05444349_12015 (A0A1M5BQ79)
  dTDP-beta-L-rhamnose + NADP(+) = dTDP-4-dehydro-beta-L-rhamnose + NADPH + H(+) [RHEA:21796]
